Organism: Lupinus albus
Source: MapMan bin assignment (PLAZA 5.0)

Genes assigned to this bin (3):
- Lalb_Chr07g0179951
- Lalb_Chr08g0234241
- Lalb_Chr13g0300731

MapMan bin: Cytoskeleton organisation > microtubular network > microtubule Tubulin heterodimer formation > Augmin gamma-Tubulin Ring Complex recruiting complex > component AUG8
Identifier: 20.1.2.2.8
Parent bin: Cytoskeleton organisation > microtubular network > microtubule Tubulin heterodimer formation > Augmin gamma-Tubulin Ring Complex recruiting complex
